One subsystem of EMBL GEMs Anoxybacillus amylolyticus DSM 15939, a genome-scale metabolic model of Anoxybacillus amylolyticus DSM 15939: 10 reactions and 11 genes.
The model file names no subsystems; reactions are grouped by the subsystem or pathway that their identifiers have in BiGG, VMH, KEGG or MetaCyc, so a group may be only a fragment of its pathway.

1. Acetate kinase, EC 2.7.2.15
   Acetate + ATP <-> Acetyl phosphate + ADP  (cytosol)
   Genes: WP_066327672.1

2. Phosphotransacetylase, EC 2.3.1.8
   Acetyl-CoA + Phosphate <-> Acetyl phosphate + CoA  (cytosol)
   Genes: WP_066322519.1

3. Acetyl-CoA synthetase, EC 6.2.1.1
   Acetate + ATP + CoA -> Acetyl-CoA + AMP + Diphosphate  (cytosol)
   Genes: WP_066324467.1 or WP_066327705.1 or (WP_066327685.1 and WP_066327705.1)

4. Acetaldehyde dehydrogenase (acetylating), EC 1.2.1.10
   Acetaldehyde + CoA + NAD+ <-> Acetyl-CoA + H+ + NADH  (cytosol)
   Genes: WP_066322437.1

5. Aldose reductase (acetol)
   Acetol + H+ + NADPH -> (S)-Propane-1,2-diol + NADP+  (cytosol)

6. D-lactate dehydrogenase, EC 1.1.1.28
   D-Lactate + NAD+ <-> H+ + NADH + Pyruvate  (cytosol)

7. Pyruvate formate lyase, EC 2.3.1.54
   CoA + Pyruvate -> Acetyl-CoA + Formate  (cytosol)
   Genes: WP_066322441.1

8. Oxaloacetate decarboxylase, EC 4.1.1.3
   H+ + Oxaloacetate -> CO2 + Pyruvate  (cytosol)
   Genes: WP_066324665.1

9. Alcohol dehydrogenase  reverse rxn  acetaldehyde   ethanol, EC 1.1.1.71
   Acetaldehyde + H+ + NADH -> Ethanol + NAD+  (cytosol)
   Genes: WP_066324722.1

10. Alcohol dehydrogenase (ethanol), EC 1.1.1.71
   Ethanol + NAD+ <-> Acetaldehyde + H+ + NADH  (cytosol)
   Genes: WP_066322590.1 or WP_066322596.1 or WP_066324722.1

Genes: WP_066322437.1, WP_066327672.1, WP_066324467.1, WP_066327705.1, WP_066327685.1, WP_066324722.1, WP_066322590.1, WP_066322596.1, WP_066324665.1, WP_066322441.1, WP_066322519.1

Subsystem: Pyruvate metabolism